MapMan bin: Protein biosynthesis > ribosome biogenesis > large ribosomal subunit (LSU) > LSU proteome > component RPL36
Species: Calamus simplicifolius
Database: MapMan bin assignment (PLAZA 5.0)
Identifier: 17.1.2.1.37
Parent bin: Protein biosynthesis > ribosome biogenesis > large ribosomal subunit (LSU) > LSU proteome

Genes assigned to this bin (4):
CALSI_Maker00006958, CALSI_Maker00014848, CALSI_Maker00030738, CALSI_Maker00045478
